MapMan bin: RNA processing > RNA modification > pseudouridylation > tRNA pseudouridine synthase (TruA)
Species: Populus trichocarpa
Database: MapMan bin assignment (PLAZA 5.0)
Identifier: 16.5.3.1
Parent bin: RNA processing > RNA modification > pseudouridylation

Genes assigned to this bin (7):
- LOC7490609 (uncharacterized LOC7490609)
- LOC7497427 (putative tRNA pseudouridine synthase)
- LOC7468747 (uncharacterized LOC7468747)
- LOC18111171 (uncharacterized LOC18111171)
- LOC7481646 (uncharacterized LOC7481646)
- LOC18107859 (uncharacterized LOC18107859)
- LOC7485628 (uncharacterized LOC7485628)
